Phosphotransferase system (PTS) - Siccibacter colletis
KEGG pathway scol02060
Organism: Siccibacter colletis (Prokaryotes > Bacteria > Enterobacteria > Siccibacter)
Derived from the reference map by orthology, which does not show that the pathway is active here.
Class: Environmental Information Processing > Membrane transport

## Interactions and regulation (reference wiring, genes placed by orthology)
ptsI activates ptsH by phosphorylation.
ptsH activates the complex of crr + ptsG, nagE, the complex of malX/KFZ77_06040 [malX] + crr, KFZ77_14495 [scrA], KFZ77_04735 [bglF]/KFZ77_06060 [bglF]/KFZ77_11080 [bglF], crr, the complex of KFZ77_00525 [celB] group (KFZ77_00525 [celB], KFZ77_08315 [celB], KFZ77_15875 [celB], KFZ77_16620 [celB]) + KFZ77_00520 [celA]/KFZ77_15865 [celA]/KFZ77_18000 [celA] + KFZ77_00530 [celC]/KFZ77_18005 [celC], KFZ77_00575 [mtlA], the complex of KFZ77_11290 [manZ] + KFZ77_11285 [manY] + manX, the complex of gatB + KFZ77_08695 [gatC] + gatA and KFZ77_05010 [ptsG] by phosphorylation.
The complex of crr + ptsG is linked to D-Glucose 6-phosphate (relation type not given).
The complex of KFZ77_11290 [manZ] + KFZ77_11285 [manY] + manX is linked to D-Mannose 6-phosphate (relation type not given).
KFZ77_05010 [ptsG] is linked to D-Glucose 6-phosphate (relation type not given).
nagE is linked to N-Acetyl-D-glucosamine 6-phosphate (relation type not given).
The complex of malX/KFZ77_06040 [malX] + crr is linked to Maltose 6'-phosphate/D-Glucose 6-phosphate (relation type not given).
KFZ77_04735 [bglF]/KFZ77_06060 [bglF]/KFZ77_11080 [bglF] is linked to Arbutin 6-phosphate/Salicin 6-phosphate (relation type not given).
KFZ77_14495 [scrA] is linked to Sucrose 6-phosphate (relation type not given).
crr is linked to Arbutin 6-phosphate/Salicin 6-phosphate/6-Phospho-beta-D-glucosyl-(1,4)-D-glucose (relation type not given).
crr is linked to N-Acetylmuramic acid 6-phosphate (relation type not given).
crr is linked to alpha,alpha'-Trehalose 6-phosphate (relation type not given).
The complex of gatB + KFZ77_08695 [gatC] + gatA is linked to Galactitol 1-phosphate (relation type not given).
KFZ77_00575 [mtlA] is linked to D-Mannitol 1-phosphate (relation type not given).
The complex of KFZ77_00525 [celB] group + KFZ77_00520 [celA]/KFZ77_15865 [celA]/KFZ77_18000 [celA] + KFZ77_00530 [celC]/KFZ77_18005 [celC] is linked to N,N'-Diacetylchitobiose 6'-phosphate/6-Phospho-beta-D-glucosyl-(1,4)-D-glucose (relation type not given).
ptsI activates fruB/ptsH by phosphorylation.
fruB/ptsH activates fruA by phosphorylation.
D-Glucose is linked to the complex of crr + ptsG (relation type not given).
D-Mannose is linked to the complex of KFZ77_11290 [manZ] + KFZ77_11285 [manY] + manX (relation type not given).
fruK is linked to beta-D-Fructose 1,6-bisphosphate (relation type not given).
N-Acetyl-D-glucosamine is linked to nagE (relation type not given).
Maltose/D-Glucose is linked to the complex of malX/KFZ77_06040 [malX] + crr (relation type not given).
D-Glucose/D-Glucoside is linked to KFZ77_05010 [ptsG] (relation type not given).
ptsP activates npr by phosphorylation.
npr activates ptsN by phosphorylation.
Sucrose is linked to KFZ77_14495 [scrA] (relation type not given).
Arbutin/Salicin is linked to KFZ77_04735 [bglF]/KFZ77_06060 [bglF]/KFZ77_11080 [bglF] (relation type not given).
Arbutin/Salicin/Cellobiose is linked to crr (relation type not given).
Nitrogen is linked to ptsN (relation type not given).
alpha,alpha-Trehalose is linked to crr (relation type not given).
N-Acetylmuramate is linked to crr (relation type not given).
Galactitol is linked to the complex of gatB + KFZ77_08695 [gatC] + gatA (relation type not given).
Mannitol is linked to KFZ77_00575 [mtlA] (relation type not given).
Cellobiose/Chitobiose is linked to the complex of KFZ77_00525 [celB] group + KFZ77_00520 [celA]/KFZ77_15865 [celA]/KFZ77_18000 [celA] + KFZ77_00530 [celC]/KFZ77_18005 [celC] (relation type not given).

## Genes
ptsI (KFZ77_13990): phosphoenolpyruvate-protein phosphotransferase PtsI [K08483; EC 2.7.3.9]
ptsH (KFZ77_13985): phosphocarrier protein Hpr [K02784]
KFZ77_05010: PTS transporter subunit EIIC [K20118; EC 2.7.1.199]
crr (KFZ77_13995): PTS glucose transporter subunit IIA [K02777; EC 2.7.1.-]
ptsG (KFZ77_07365): PTS glucose transporter subunit IIBC [K02779; EC 2.7.1.199]
nagE (KFZ77_05540): N-acetylglucosamine-specific PTS transporter subunit IIBC [K02804; EC 2.7.1.193]
KFZ77_06040: PTS transporter subunit EIIC [K02791; EC 2.7.1.199, 2.7.1.208]
malX (KFZ77_08525): maltose/glucose-specific PTS transporter subunit IIBC [K02791; EC 2.7.1.199, 2.7.1.208]
KFZ77_14495: PTS transporter subunit EIIC [K02810; EC 2.7.1.211]
KFZ77_04735: PTS transporter subunit EIIC [K02757; EC 2.7.1.-]
KFZ77_06060: beta-glucoside-specific PTS transporter subunit IIABC [K02757; EC 2.7.1.-]
KFZ77_11080: beta-glucoside-specific PTS transporter subunit IIABC [K02757; EC 2.7.1.-]
KFZ77_00575: PTS mannitol transporter subunit IICBA [K02800; EC 2.7.1.197]
KFZ77_00530: PTS lactose/cellobiose transporter subunit IIA [K02759; EC 2.7.1.196, 2.7.1.205]
KFZ77_18005: PTS lactose/cellobiose transporter subunit IIA [K02759; EC 2.7.1.196, 2.7.1.205]
KFZ77_00520: PTS sugar transporter subunit IIB [K02760; EC 2.7.1.196, 2.7.1.205]
KFZ77_15865: PTS sugar transporter subunit IIB [K02760; EC 2.7.1.196, 2.7.1.205]
KFZ77_18000: PTS sugar transporter subunit IIB [K02760; EC 2.7.1.196, 2.7.1.205]
KFZ77_00525: PTS sugar transporter subunit IIC [K02761]
KFZ77_08315: PTS sugar transporter subunit IIC [K02761]
KFZ77_15875: PTS sugar transporter subunit IIC [K02761]
KFZ77_16620: PTS sugar transporter subunit IIC [K02761]
manX (KFZ77_11280): PTS mannose transporter subunit IIAB [K02794; EC 2.7.1.191]
KFZ77_11285: PTS mannose/fructose/sorbose transporter subunit IIC [K02795]
KFZ77_11290: PTS mannose transporter subunit IID [K02796]
gatA (KFZ77_08685): PTS galactitol transporter subunit IIA [K02773; EC 2.7.1.200]
gatB (KFZ77_08690): PTS galactitol transporter subunit IIB [K02774; EC 2.7.1.200]
KFZ77_08695: PTS galactitol transporter subunit IIC [K02775]
fruB (KFZ77_13215): fused PTS fructose transporter subunit IIA/HPr protein [K11183; EC 2.7.1.202]
fruA (KFZ77_13205): PTS fructose transporter subunit IIBC [K02770; EC 2.7.1.202]
fruK (KFZ77_13210): 1-phosphofructokinase [K00882; EC 2.7.1.56]
ptsP (KFZ77_15810): phosphoenolpyruvate--protein phosphotransferase [K08484; EC 2.7.3.9]
npr (KFZ77_02185): PTS phosphocarrier protein NPr [K08485]
ptsN (KFZ77_02195): PTS IIA-like nitrogen regulatory protein PtsN [K02806; EC 2.7.1.-]
